Sucrose biosynthesis in Micractinium conductrix

Class: Glycan biosynthesis. Proteins placed by automatic annotation (unreviewed entries).

Sub-pathway: sucrose from D-fructose 6-phosphate and UDP-alpha-D-glucose
Step 2 of 2: sucrose-phosphate phosphatase (EC 3.1.3.24). Genes: C2E20_4708 (A0A2P6VD65)
  sucrose 6(F)-phosphate + H2O = sucrose + phosphate [RHEA:19289]
